UDP-N-acetyl-alpha-D-glucosamine biosynthesis in Schumannella soli

Class: Nucleotide-sugar biosynthesis. Proteins placed by automatic annotation (unreviewed entries).

Sub-pathway: UDP-N-acetyl-alpha-D-glucosamine from N-acetyl-alpha-D-glucosamine 1-phosphate
Step 1 of 1: UDP-N-acetylglucosamine diphosphorylase (EC 2.7.7.23); glucosamine-1-phosphate N-acetyltransferase (EC 2.3.1.157). Genes: glmU (FJ657_07445, A0A506Y1E0)
  N-acetyl-alpha-D-glucosamine 1-phosphate + UTP + H(+) = UDP-N-acetyl-alpha-D-glucosamine + diphosphate [RHEA:13509]
  alpha-D-glucosamine 1-phosphate + acetyl-CoA = N-acetyl-alpha-D-glucosamine 1-phosphate + CoA + H(+) [RHEA:13725]
